One subsystem of EMBL GEMs Flexibacter flexilis DSM 6793, a genome-scale metabolic model of Flexibacter flexilis DSM 6793: 3 reactions and 8 genes.
The model file names no subsystems; reactions are grouped by the subsystem or pathway that their identifiers have in BiGG, VMH, KEGG or MetaCyc, so a group may be only a fragment of its pathway.

1. Inositol 2-dehydrogenase, EC 1.1.1.18
   Myo-Inositol + NAD+ -> H+ + NADH + 2-Inosose  (cytosol)
   Genes: WP_091515172.1 or WP_091515833.1

2. 3-oxoacid CoA-transferase (Succinyl-CoA: acetoacetate), EC 2.8.3.5
   Acetoacetate + Succinyl-CoA -> Acetoacetyl-CoA + Succinate  (cytosol)
   Genes: WP_091513203.1 or WP_091514726.1 or (WP_091513203.1 and WP_091514726.1) or (WP_091513203.1 and WP_091515330.1)

3. Fumarate reductase / succinate dehydrogenase (irreversible) (periplasmic, membrane potential dissipating)
   Menaquinone 8 [cytosol] + Succinate [cytosol] + 2 H+ [periplasm] -> Fumarate [cytosol] + 2 H+ [cytosol] + Menaquinol 8 [cytosol]
   Genes: WP_091512613.1 and WP_091512614.1 and WP_091512618.1

Genes: WP_091512613.1, WP_091512614.1, WP_091512618.1, WP_091515172.1, WP_091515833.1, WP_091513203.1, WP_091514726.1, WP_091515330.1

Subsystem: Central Metabolism